Organism: Eragrostis curvula
Source: MapMan bin assignment (PLAZA 5.0)

Male germ division (3):
EJB05_38481, EJB05_36772, EJB05_45873

Gamete fusion (9):
EJB05_43076 EJB05_26640 EJB05_40412 EJB05_45536 EJB05_26641 EJB05_45564 EJB05_42277 EJB05_30682 EJB05_42276

Embryogenesis (10):
EJB05_14999, EJB05_51112, EJB05_16641, EJB05_43222, EJB05_16334, EJB05_50765, EJB05_04141, EJB05_57942, EJB05_56090, EJB05_16607

MapMan bin: Cell cycle organisation > germline development
Identifier: 13.7
Parent bin: Cell cycle organisation
Child terms with annotated genes: Cell cycle organisation > germline development > male germ cell division (3); Cell cycle organisation > germline development > gamete fusion (9); Cell cycle organisation > germline development > embryogenesis (10)
